Organism: Gallus gallus

Inferred computationally, by protein orthology, from the curated human pathway; names of forms and residue numbers follow that pathway's proteins.

Steps, following the curated links (steps without a link are placed after those that make their inputs):

Step 1. IL34 dimerizes
Reaction: 2 IL34 => IL34 dimer
Compartment: extracellular region
Where:
  IL34 dimer = complex of 2 IL34
PMID: 20051473, 22483114, 18467591, 22579672
Leads to: step 2

Step 2. IL34 dimer binds SDC1
Reaction: IL34 dimer [extracellular region] + SDC1 [plasma membrane] => IL34 dimer:SDC1 [plasma membrane]
Where:
  IL34 dimer:SDC1 = complex of IL34 dimer, SDC1
PMID: 25662098
Leads to: step 3

Step 3. IL34 dimer:SDC1 binds CSF1R
Reaction: IL34 dimer:SDC1 + CSF1R => IL34 dimer:SDC1:CSF1R
Compartment: plasma membrane
Where:
  IL34 dimer:SDC1:CSF1R = complex of IL34 dimer:SDC1, CSF1R
PMID: 25662098

Step 4. IL34 dimer binds PTPRZ1
Reaction: PTPRZ1 [plasma membrane] + IL34 dimer [extracellular region] => IL34 dimer:PTPRZ1 [plasma membrane]
Where:
  IL34 dimer:PTPRZ1 = complex of PTPRZ1, IL34 dimer
PMID: 23744080

Step 5. IL34 dimer binds CSF1R
Reaction: CSF1R [plasma membrane] + IL34 dimer [extracellular region] => CSF1R:IL34 dimer [plasma membrane]
Where:
  CSF1R:IL34 dimer = complex of CSF1R, IL34 dimer
PMID: 22483114, 18467591, 22579672, 23478061

Step 6. CSF3R binds CSF3 dimer
Reaction: CSF3R [plasma membrane] + CSF3 dimer [extracellular region] => CSF3 dimer:CSF3R [plasma membrane]
Where:
  CSF3 dimer = complex of 2 Homologues of CSF3
  Homologues of CSF3 = any of CSF3
  CSF3 dimer:CSF3R = complex of CSF3R, CSF3 dimer
PMID: 11957189, 16492764, 18400509, 7805849, 16720384, 2147944, 10537111, 22053285
Leads to: step 7

Step 7. CSF3 dimer:CSFR binds CSFR
Reaction: CSF3 dimer:CSF3R + CSF3R => CSF3 dimer:2xCSF3R
Compartment: plasma membrane
Where:
  CSF3 dimer:2xCSF3R = complex of CSF3 dimer:CSF3R, CSF3R
PMID: 16492764, 16720384, 10537111

Step 8. IL34 binds CSF1
Reaction: CSF1 + IL34 => IL34:CSF1
Compartment: extracellular region
Where:
  IL34:CSF1 = complex of CSF1, IL34
PMID: 26095744
Leads to: step 9

Step 9. IL34:CSF1 binds CSF1R
Reaction: IL34:CSF1 [extracellular region] + CSF1R [plasma membrane] => IL34:CSF1:CSF1R [plasma membrane]
Where:
  IL34:CSF1:CSF1R = complex of IL34:CSF1, CSF1R
PMID: 26095744

Step 10. IFNL1 binds IL10RB:TYK2 and IFNLR1:JAK1
Reaction: IFNLR1:JAK1 [plasma membrane] + IL10RB:TYK2 [plasma membrane] + Homologues of IFNL1 [extracellular region] => IFNL1:IFNLR1:JAK1:IL10RB:TYK2 [plasma membrane]
Where:
  IFNLR1:JAK1 = complex of IFNLR1, JAK1
  IL10RB:TYK2 = complex of TYK2, IL10RB
  Homologues of IFNL1 = any of IFNL3A(20-200), IFNL3(20-200)
  IFNL1:IFNLR1:JAK1:IL10RB:TYK2 = complex of IFNLR1:JAK1, IL10RB:TYK2, Homologues of IFNL1
PMID: 12483210, 12469119, 21716315, 15166220, 20712454, 23291588
Follows, from another pathway: IL10RB binds TYK2; JAK1 binds IFNLR1
Leads on, in another pathway, to: IFNL1:IFNLR1:JAK1:IL10RB:TYK2 phosphorylates JAK1,TYK2

Step 11. TXLNA (IL14) binds syntaxin1A
Reaction: TXLNA [cytosol] + STX1A [plasma membrane] => TXLNA:STX1A [plasma membrane]
Negative regulators: STXA1:SNAP25,STXBP2, VAMP2 [plasma membrane]
Where:
  TXLNA:STX1A = complex of TXLNA, STX1A
  STXA1:SNAP25,STXBP2, VAMP2 = complex of SNAP25 {S-palmitoyl-L-cysteine at 85, S-palmitoyl-L-cysteine at 88, S-palmitoyl-L-cysteine at 90, S-palmitoyl-L-cysteine at 92}, STX1A
PMID: 17015757, 8327514, 12558796

Step 12. TXLNA (IL14) binds syntaxin3
Reaction: TXLNA [cytosol] + STX3 [plasma membrane] => TXLNA:STX3 [plasma membrane]
Where:
  TXLNA:STX3 = complex of TXLNA, STX3
PMID: 17015757, 8327514, 12558796

Participating genes (17): CSF1, CSF1R, CSF3, CSF3R, IFNL3, IFNL3A, IFNLR1, IL10RB, IL34, JAK1, PTPRZ1, SDC1, SNAP25, STX1A, STX3, TXLNA, TYK2

Name of the pathway: Other interleukin signaling
Reactome R-GGA-449836; GO: cytokine-mediated signaling pathway (GO:0019221)

Parent pathway: Signaling by Interleukins

PMID: 21377040